# N4bp2
Organism: Mus musculus (translated from human by orthology)
Evidence: text mining, prediction, high-throughput screens or automatic expansion of pathway diagrams; not curated as such by hand
Identifier: A0A0J9YUP5

Text-mined or predicted regulation:
Transcription factors without a cited paper, each regulates transcription of N4bp2: Cebpa, E2f4, Esr1, Ets1, Fos, Foxa1, Foxp1, Gata3, Runx1, Stat1, Tfap2c [PAZAR, DoRothEA confidence D]; Ctcf [ENCODE-proximal, PAZAR, DoRothEA confidence D]; E2f1 [PAZAR, ReMap, DoRothEA confidence B]; E2f6, Rad21, Zbtb7a [ENCODE-proximal]; Hnf4a [HOCOMOCO, JASPAR, PAZAR, DoRothEA confidence C]; Kmt2a, Tbp, Znf740 [ReMap, DoRothEA confidence D]